A KEGG organism pathway
Organism: Bacillus atrophaeus (Prokaryotes > Bacteria > Bacilli > Bacillus)
Genes are placed on KEGG's reference pathway by orthology. The organism may not use every step.

[Genes]
  BATR1942_11555: bifunctional preprotein translocase subunit SecD/SecF [K12257]
  secE (BATR1942_19110): preprotein translocase subunit SecE [K03073]
  secG (BATR1942_14780): preprotein translocase subunit SecG [K03075]
  secY (BATR1942_19290): preprotein translocase subunit SecY [K03076]
  yajC (BATR1942_11580): preprotein translocase subunit YajC [K03210]
  BATR1942_18600: OxaA-like protein precursor [K03217]
  BATR1942_10255: OxaA-like protein precursor [K03217]
  BATR1942_15540: preprotein translocase subunit SecA [K03070; EC 7.4.2.8]
  BATR1942_05770: signal recognition particle-docking protein FtsY [K03110]
  BATR1942_05780: signal recognition particle protein [K03106; EC 3.6.5.4]
  BATR1942_19970: twin-arginine pre-protein translocation pathway protein [K03116]
  BATR1942_00510: component of the twin-arginine pre-protein translocation pathway [K03116]
  BATR1942_19975: twin-arginine pre-protein translocation pathway protein [K03118]
  BATR1942_00515: component of the twin-arginine pre-protein translocation pathway [K03118]

The pathway described above: Bacterial secretion system - Bacillus atrophaeus
KEGG pathway bae03070
Class: Environmental Information Processing > Membrane transport
